Organism: Beta vulgaris
Source: MapMan bin assignment (PLAZA 5.0)

Genes assigned to this bin (3):
- EL10Ac4g09497
- EL10Ac4g09767
- EL10Ac5g12430

MapMan bin: Multi-process regulation > UPR (Unfolded Protein Response) signalling > IRE1-bZIP60 pathway > regulatory mediator (SVB)
Identifier: 27.11.1.3
Parent bin: Multi-process regulation > UPR (Unfolded Protein Response) signalling > IRE1-bZIP60 pathway
